Cholesterol metabolism in Glossina morsitans morsitans

Class: Steroid metabolism. Proteins placed by automatic annotation (unreviewed entries).

Member: adrenodoxin-NADP(+) reductase (EC 1.18.1.6). Genes: GMOY002121 (A0A1B0FER1)
  2 reduced [adrenodoxin] + NADP(+) + H(+) = 2 oxidized [adrenodoxin] + NADPH [RHEA:42312]
